A KEGG organism pathway
Organism: Bartonella machadoae (Prokaryotes > Bacteria > Alphaproteobacteria > Bartonella)
Projected from a reference pathway through KEGG orthologs, so not all of it need apply to this organism.

[Reactions]
  D-Glucose 1-phosphate => UDP-glucose. UTP + D-Glucose 1-phosphate <=> Diphosphate + UDP-glucose (R00289, EC 2.7.7.9). Catalysed by UTP--glucose-1-phosphate uridylyltransferase: galU (LNM86_01075).
  D-Glucose 1-phosphate <=> D-Glucose 6-phosphate (R08639, EC 5.4.2.2). Catalysed by phosphoglucomutase: LNM86_09310.
  D-Glucose 6-phosphate <=> D-Fructose 6-phosphate (R00771, EC 5.3.1.9). Catalysed by glucose-6-phosphate isomerase: pgi (LNM86_00110).

This pathway is Starch and sucrose metabolism - Bartonella machadoae.
KEGG pathway bmac00500
Class: Metabolism > Carbohydrate metabolism
